A KEGG organism pathway
Organism: Ostrinia nubilalis (European corn borer) (Eukaryotes > Animals > Insects > Lepidoptera)
The steps and any description are KEGG's general ones. This genome's genes are matched to them by orthology.

## Reaction sequence 1
1. Acetyl-[acyl-carrier protein] + Malonyl-[acyl-carrier protein] => Acetoacetyl-[acp]. Acetyl-[acyl-carrier protein] + Malonyl-[acyl-carrier protein] <=> Acetoacetyl-[acp] + CO2 + Acyl-carrier protein (R04355, EC 2.3.1.179, 2.3.1.85). Catalysed by fatty acid synthase, animal type: FASN1 (135077372), 135077970, FASN3 (135082118), 135082479, 135082508; 3-oxoacyl-[acyl-carrier-protein] synthase II: 135071977.
2. Acetoacetyl-[acp] <=> (3R)-3-Hydroxybutanoyl-[acyl-carrier protein]. (3R)-3-Hydroxybutanoyl-[acyl-carrier protein] + NADP+ <=> Acetoacetyl-[acp] + NADPH + H+ (R04533, EC 2.3.1.85). Catalysed by fatty acid synthase, animal type: FASN1, 135077970, FASN3, 135082479, 135082508.
3. (3R)-3-Hydroxybutanoyl-[acyl-carrier protein] <=> But-2-enoyl-[acyl-carrier protein]. (3R)-3-Hydroxybutanoyl-[acyl-carrier protein] <=> But-2-enoyl-[acyl-carrier protein] + H2O (R04428, EC 2.3.1.85). Catalysed by fatty acid synthase, animal type: FASN1, 135077970, FASN3, 135082479, 135082508.
4. But-2-enoyl-[acyl-carrier protein] <=> Butyryl-[acp]. Butyryl-[acp] + NADP+ <=> But-2-enoyl-[acyl-carrier protein] + NADPH + H+ (R04430, EC 2.3.1.85, 1.3.1.-). Catalysed by fatty acid synthase, animal type: FASN1, 135077970, FASN3, 135082479, 135082508; mitochondrial enoyl-[acyl-carrier protein] reductase / trans-2-enoyl-CoA reductase: 135078864.
5. Butyryl-[acp] + Malonyl-[acyl-carrier protein] => 3-Oxohexanoyl-[acp]. Butyryl-[acp] + Malonyl-[acyl-carrier protein] <=> 3-Oxohexanoyl-[acp] + CO2 + Acyl-carrier protein (R04952, EC 2.3.1.179, 2.3.1.85). Catalysed by fatty acid synthase, animal type: FASN1, 135077970, FASN3, 135082479, 135082508; 3-oxoacyl-[acyl-carrier-protein] synthase II: 135071977.
6. 3-Oxohexanoyl-[acp] <=> (3R)-3-Hydroxyhexanoyl-[acyl-carrier protein]. (3R)-3-Hydroxyhexanoyl-[acyl-carrier protein] + NADP+ <=> 3-Oxohexanoyl-[acp] + NADPH + H+ (R04953, EC 2.3.1.85). Catalysed by fatty acid synthase, animal type: FASN1, 135077970, FASN3, 135082479, 135082508.
7. (3R)-3-Hydroxyhexanoyl-[acyl-carrier protein] <=> trans-Hex-2-enoyl-[acp]. (3R)-3-Hydroxyhexanoyl-[acyl-carrier protein] <=> trans-Hex-2-enoyl-[acp] + H2O (R04954, EC 2.3.1.85). Catalysed by fatty acid synthase, animal type: FASN1, 135077970, FASN3, 135082479, 135082508.
8. trans-Hex-2-enoyl-[acp] <=> Hexanoyl-[acp]. Hexanoyl-[acp] + NADP+ <=> trans-Hex-2-enoyl-[acp] + NADPH + H+ (R04956, EC 2.3.1.85, 1.3.1.-). Catalysed by fatty acid synthase, animal type: FASN1, 135077970, FASN3, 135082479, 135082508; mitochondrial enoyl-[acyl-carrier protein] reductase / trans-2-enoyl-CoA reductase: 135078864.
9. Hexanoyl-[acp] + Malonyl-[acyl-carrier protein] => 3-Oxooctanoyl-[acp]. Hexanoyl-[acp] + Malonyl-[acyl-carrier protein] <=> 3-Oxooctanoyl-[acp] + CO2 + Acyl-carrier protein (R04957, EC 2.3.1.179, 2.3.1.85). Catalysed by fatty acid synthase, animal type: FASN1, 135077970, FASN3, 135082479, 135082508; 3-oxoacyl-[acyl-carrier-protein] synthase II: 135071977.
10. 3-Oxooctanoyl-[acp] <=> (3R)-3-Hydroxyoctanoyl-[acyl-carrier protein]. (3R)-3-Hydroxyoctanoyl-[acyl-carrier protein] + NADP+ <=> 3-Oxooctanoyl-[acp] + NADPH + H+ (R04536, EC 2.3.1.85). Catalysed by fatty acid synthase, animal type: FASN1, 135077970, FASN3, 135082479, 135082508.
11. (3R)-3-Hydroxyoctanoyl-[acyl-carrier protein] <=> trans-Oct-2-enoyl-[acp]. (3R)-3-Hydroxyoctanoyl-[acyl-carrier protein] <=> trans-Oct-2-enoyl-[acp] + H2O (R04537, EC 2.3.1.85). Catalysed by fatty acid synthase, animal type: FASN1, 135077970, FASN3, 135082479, 135082508.
12. trans-Oct-2-enoyl-[acp] <=> Octanoyl-[acp]. Octanoyl-[acp] + NADP+ <=> trans-Oct-2-enoyl-[acp] + NADPH + H+ (R04959, EC 2.3.1.85, 1.3.1.-). Catalysed by fatty acid synthase, animal type: FASN1, 135077970, FASN3, 135082479, 135082508; mitochondrial enoyl-[acyl-carrier protein] reductase / trans-2-enoyl-CoA reductase: 135078864.
13. Octanoyl-[acp] + Malonyl-[acyl-carrier protein] => 3-Oxodecanoyl-[acp]. Octanoyl-[acp] + Malonyl-[acyl-carrier protein] <=> 3-Oxodecanoyl-[acp] + CO2 + Acyl-carrier protein (R04960, EC 2.3.1.179, 2.3.1.85). Catalysed by fatty acid synthase, animal type: FASN1, 135077970, FASN3, 135082479, 135082508; 3-oxoacyl-[acyl-carrier-protein] synthase II: 135071977.
14. 3-Oxodecanoyl-[acp] <=> (3R)-3-Hydroxydecanoyl-[acyl-carrier protein]. (3R)-3-Hydroxydecanoyl-[acyl-carrier protein] + NADP+ <=> 3-Oxodecanoyl-[acp] + NADPH (R04534, EC 2.3.1.85). Catalysed by fatty acid synthase, animal type: FASN1, 135077970, FASN3, 135082479, 135082508.
15. (3R)-3-Hydroxydecanoyl-[acyl-carrier protein] <=> trans-Dec-2-enoyl-[acp]. (3R)-3-Hydroxydecanoyl-[acyl-carrier protein] <=> trans-Dec-2-enoyl-[acp] + H2O (R04535, EC 2.3.1.85). Catalysed by fatty acid synthase, animal type: FASN1, 135077970, FASN3, 135082479, 135082508.
16. trans-Dec-2-enoyl-[acp] <=> Decanoyl-[acp]. Decanoyl-[acp] + NADP+ <=> trans-Dec-2-enoyl-[acp] + NADPH + H+ (R04962, EC 2.3.1.85, 1.3.1.-). Catalysed by fatty acid synthase, animal type: FASN1, 135077970, FASN3, 135082479, 135082508; mitochondrial enoyl-[acyl-carrier protein] reductase / trans-2-enoyl-CoA reductase: 135078864.
17. Decanoyl-[acp] + Malonyl-[acyl-carrier protein] => 3-Oxododecanoyl-[acp]. Decanoyl-[acp] + Malonyl-[acyl-carrier protein] <=> 3-Oxododecanoyl-[acp] + CO2 + Acyl-carrier protein (R04963, EC 2.3.1.179, 2.3.1.85). Catalysed by fatty acid synthase, animal type: FASN1, 135077970, FASN3, 135082479, 135082508; 3-oxoacyl-[acyl-carrier-protein] synthase II: 135071977.
18. 3-Oxododecanoyl-[acp] <=> (3R)-3-Hydroxydodecanoyl-[acyl-carrier protein]. (3R)-3-Hydroxydodecanoyl-[acyl-carrier protein] + NADP+ <=> 3-Oxododecanoyl-[acp] + NADPH + H+ (R04964, EC 2.3.1.85). Catalysed by fatty acid synthase, animal type: FASN1, 135077970, FASN3, 135082479, 135082508.
19. (3R)-3-Hydroxydodecanoyl-[acyl-carrier protein] <=> trans-Dodec-2-enoyl-[acp]. (3R)-3-Hydroxydodecanoyl-[acyl-carrier protein] <=> trans-Dodec-2-enoyl-[acp] + H2O (R04965, EC 2.3.1.85). Catalysed by fatty acid synthase, animal type: FASN1, 135077970, FASN3, 135082479, 135082508.
20. trans-Dodec-2-enoyl-[acp] <=> Dodecanoyl-[acyl-carrier protein]. Dodecanoyl-[acyl-carrier protein] + NADP+ <=> trans-Dodec-2-enoyl-[acp] + NADPH + H+ (R04725, EC 2.3.1.85, 1.3.1.-). Catalysed by fatty acid synthase, animal type: FASN1, 135077970, FASN3, 135082479, 135082508; mitochondrial enoyl-[acyl-carrier protein] reductase / trans-2-enoyl-CoA reductase: 135078864.
21. Dodecanoyl-[acyl-carrier protein] + Malonyl-[acyl-carrier protein] => 3-Oxotetradecanoyl-[acp]. Dodecanoyl-[acyl-carrier protein] + Malonyl-[acyl-carrier protein] <=> 3-Oxotetradecanoyl-[acp] + CO2 + Acyl-carrier protein (R04726, EC 2.3.1.179, 2.3.1.85). Catalysed by fatty acid synthase, animal type: FASN1, 135077970, FASN3, 135082479, 135082508; 3-oxoacyl-[acyl-carrier-protein] synthase II: 135071977.
22. 3-Oxotetradecanoyl-[acp] <=> (3R)-3-Hydroxytetradecanoyl-[acyl-carrier protein]. (3R)-3-Hydroxytetradecanoyl-[acyl-carrier protein] + NADP+ <=> 3-Oxotetradecanoyl-[acp] + NADPH + H+ (R04566, EC 2.3.1.85). Catalysed by fatty acid synthase, animal type: FASN1, 135077970, FASN3, 135082479, 135082508.
23. (3R)-3-Hydroxytetradecanoyl-[acyl-carrier protein] <=> trans-Tetradec-2-enoyl-[acp]. (3R)-3-Hydroxytetradecanoyl-[acyl-carrier protein] <=> trans-Tetradec-2-enoyl-[acp] + H2O (R04568, EC 2.3.1.85). Catalysed by fatty acid synthase, animal type: FASN1, 135077970, FASN3, 135082479, 135082508.
24. trans-Tetradec-2-enoyl-[acp] <=> Tetradecanoyl-[acp]. Tetradecanoyl-[acp] + NADP+ <=> trans-Tetradec-2-enoyl-[acp] + NADPH + H+ (R04967, EC 2.3.1.85, 1.3.1.-). Catalysed by fatty acid synthase, animal type: FASN1, 135077970, FASN3, 135082479, 135082508; mitochondrial enoyl-[acyl-carrier protein] reductase / trans-2-enoyl-CoA reductase: 135078864.
25. Tetradecanoyl-[acp] + Malonyl-[acyl-carrier protein] => 3-Oxohexadecanoyl-[acp]. Tetradecanoyl-[acp] + Malonyl-[acyl-carrier protein] <=> 3-Oxohexadecanoyl-[acp] + CO2 + Acyl-carrier protein (R04968, EC 2.3.1.179, 2.3.1.85). Catalysed by fatty acid synthase, animal type: FASN1, 135077970, FASN3, 135082479, 135082508; 3-oxoacyl-[acyl-carrier-protein] synthase II: 135071977.
26. 3-Oxohexadecanoyl-[acp] <=> (3R)-3-Hydroxypalmitoyl-[acyl-carrier protein]. (3R)-3-Hydroxypalmitoyl-[acyl-carrier protein] + NADP+ <=> 3-Oxohexadecanoyl-[acp] + NADPH + H+ (R04543, EC 2.3.1.85). Catalysed by fatty acid synthase, animal type: FASN1, 135077970, FASN3, 135082479, 135082508.
27. (3R)-3-Hydroxypalmitoyl-[acyl-carrier protein] <=> trans-Hexadec-2-enoyl-[acp]. (3R)-3-Hydroxypalmitoyl-[acyl-carrier protein] <=> trans-Hexadec-2-enoyl-[acp] + H2O (R04544, EC 2.3.1.85). Catalysed by fatty acid synthase, animal type: FASN1, 135077970, FASN3, 135082479, 135082508.
28. trans-Hexadec-2-enoyl-[acp] <=> Hexadecanoyl-[acp]. Hexadecanoyl-[acp] + NADP+ <=> trans-Hexadec-2-enoyl-[acp] + NADPH + H+ (R04970, EC 2.3.1.85, 1.3.1.-). Catalysed by fatty acid synthase, animal type: FASN1, 135077970, FASN3, 135082479, 135082508; mitochondrial enoyl-[acyl-carrier protein] reductase / trans-2-enoyl-CoA reductase: 135078864.

## Reaction sequence 2
1. Acetyl-CoA <=> Malonyl-CoA. ATP + Acetyl-CoA + HCO3- <=> ADP + Orthophosphate + Malonyl-CoA (R00742, EC 6.4.1.2). Catalysed by acetyl-CoA carboxylase / biotin carboxylase 1: ACC (135085698).
2. Malonyl-CoA => Malonyl-[acyl-carrier protein]. Malonyl-CoA + Acyl-carrier protein <=> CoA + Malonyl-[acyl-carrier protein] (R01626, EC 2.3.1.39, 2.3.1.85). Catalysed by [acyl-carrier-protein] S-malonyltransferase: beg (135075295); fatty acid synthase, animal type: FASN1, 135077970, FASN3, 135082479, 135082508.
3. From the substrate of step 1: Acetyl-CoA => Acetyl-[acyl-carrier protein]. Acetyl-CoA + Acyl-carrier protein <=> CoA + Acetyl-[acyl-carrier protein] (R01624, EC 2.3.1.85). Catalysed by fatty acid synthase, animal type: FASN1, 135077970, FASN3, 135082479, 135082508.
4. Acetyl-[acyl-carrier protein] + Malonyl-[acyl-carrier protein] => Acetoacetyl-[acp]. Reaction R04355 (FASN1, 135077970, FASN3, 135082479, 135082508, 135071977), as in step 1 of reaction sequence 1.

## Further reactions
  Hexadecanoic acid => Palmitoyl-CoA. ATP + Hexadecanoic acid + CoA <=> AMP + Palmitoyl-CoA + Diphosphate (R01280, EC 6.2.1.3). Catalysed by long-chain-fatty-acid---CoA ligase: 135078848, Acsl (135087379); long-chain-fatty-acid---CoA ligase: bgm (135071880).
  Acyl-[acyl-carrier protein] + Malonyl-[acyl-carrier protein] => 3-Oxoacyl-[acyl-carrier protein]. Acyl-[acyl-carrier protein] + Malonyl-[acyl-carrier protein] <=> 3-Oxoacyl-[acyl-carrier protein] + CO2 + Acyl-carrier protein (R02768, EC 2.3.1.179). Catalysed by 3-oxoacyl-[acyl-carrier-protein] synthase II: 135071977.
  trans-2,3-Dehydroacyl-[acyl-carrier protein] <=> Acyl-[acyl-carrier protein]. Acyl-[acyl-carrier protein] + NADP+ <=> trans-2,3-Dehydroacyl-[acyl-carrier protein] + NADPH + H+ (R01404, EC 1.3.1.-). Catalysed by fatty acid synthase, animal type: FASN1, 135077970, FASN3, 135082479, 135082508; mitochondrial enoyl-[acyl-carrier protein] reductase / trans-2-enoyl-CoA reductase: 135078864.
  Hexadecanoyl-[acp] + Malonyl-[acyl-carrier protein] => 3-Oxostearoyl-[acp]. Hexadecanoyl-[acp] + Malonyl-[acyl-carrier protein] <=> 3-Oxostearoyl-[acp] + Acyl-carrier protein + CO2 (R07762, EC 2.3.1.179). Catalysed by 3-oxoacyl-[acyl-carrier-protein] synthase II: 135071977.
  Tetradecanoyl-[acp] => Tetradecanoic acid. Tetradecanoyl-[acp] + H2O <=> Acyl-carrier protein + Tetradecanoic acid (R08159, EC 3.1.2.14). Catalysed by fatty acid synthase, animal type: FASN1, 135077970, FASN3, 135082479, 135082508.
  Hexadecanoyl-[acp] => Hexadecanoic acid. Hexadecanoyl-[acp] + H2O <=> Acyl-carrier protein + Hexadecanoic acid (R01706, EC 2.3.1.85). Catalysed by fatty acid synthase, animal type: FASN1, 135077970, FASN3, 135082479, 135082508.
  Malonyl-CoA + Acetyl-CoA => Long-chain fatty acid. Acetyl-CoA + n Malonyl-CoA + 2n NADPH + 2n H+ <=> Long-chain fatty acid + n CO2 + 2n NADP+ + (n+1) CoA + n H2O (R05188, EC 2.3.1.85). Catalysed by fatty acid synthase, animal type: FASN1, 135077970, FASN3, 135082479, 135082508.
  Long-chain fatty acid => Long-chain acyl-CoA. ATP + Long-chain fatty acid + CoA <=> AMP + Diphosphate + Long-chain acyl-CoA (R00390, EC 6.2.1.3). Catalysed by long-chain-fatty-acid---CoA ligase: 135078848, Acsl; long-chain-fatty-acid---CoA ligase: bgm.
  Malonate => Malonyl-CoA. ATP + Malonate + CoA <=> AMP + Diphosphate + Malonyl-CoA (R12300, EC 6.2.1.76, 6.2.1.-). Catalysed by malonyl-CoA/methylmalonyl-CoA synthetase: Acsf3 (135082780).

## Other genes on the map
  ND-ACP (135075622): acyl carrier protein, mitochondrial isoform X1 [K03955]
  135079824: estradiol 17-beta-dehydrogenase 8 [K13370; EC 1.1.1.62, 1.1.1.239]

The pathway described above: Fatty acid biosynthesis - Ostrinia nubilalis (European corn borer)
KEGG pathway onu00061
Class: Metabolism > Lipid metabolism

## Modules complete in this genome
  beta-Oxidation, acyl-CoA synthesis (M00086)
  Fatty acid biosynthesis, initiation (M00082)
  Fatty acid biosynthesis, elongation (M00083)
